Gut microbiome atlas model msp_1636, a genome-scale metabolic model of unclassified Prevotella (metagenomic species pangenome msp_1636): subsystems with one or two reactions
The model file names no subsystems; reactions are grouped by the subsystem or pathway that their identifiers have in BiGG, VMH, KEGG or MetaCyc, so a group may be only a fragment of its pathway.

(aminomethyl)phosphonate degradation
- H2O + PPi => 2 Phosphate + 2 H+ in the cytosol. Pyrophosphate phosphohydrolase (EC 3.6.1.1), no gene assigned.

pyruvate fermentation to acetate and lactate I
- NAD + CoA + Pyruvate => NADH + CO2 + Acetyl-CoA in the cytosol. pyruvate:NAD+ 2-oxidoreductase (CoA-acetylating) (EC 1.2.4.1, 1.8.1.4, 2.3.1.12, 1.2.1.51), no gene assigned.

superoxide radicals degradation
- 2 O2- => O2 + H2O2 in the cytosol. Superoxide:superoxide oxidoreductase (EC 1.15.1.1), no gene assigned.

glucose and glucose-1-phosphate degradation
- H2O + Glucose-1-phosphate => Phosphate + D-Glucose + H+ in the cytosol. D-Glucose-1-phosphate phosphohydrolase (EC 3.1.3.10), no gene assigned.

D-Alanine metabolism
- L-Alanine <=> D-Alanine in the cytosol. L-Alanine racemase (EC 5.1.1.1), no gene assigned.
- ATP + 2 D-Alanine => ADP + Phosphate + H+ + Ala-Ala in the cytosol. D-AlanineD-Alanine ligase (ADP-forming) (EC 6.3.2.4), no gene assigned.

Synthesis and degradation of ketone bodies
- HMG-CoA <=> Acetyl-CoA + Acetoacetate in the cytosol. (S)-3-Hydroxy-3-methylglutaryl-CoA acetoacetate-lyase (EC 4.1.3.4), no gene assigned.
- Succinyl-CoA + Acetoacetate <=> Succinate + Acetoacetyl-CoA in the cytosol. Succinyl-CoA:3-oxo-acid CoA-transferase (EC 2.8.3.5), no gene assigned.

superpathway of chorismate metabolism
- H2O + GTP => Formate + H+ + 7,8-Dihydroneopterin 3'-triphosphate in the cytosol. GTP 7,8-8,9-dihydrolase (EC 3.5.4.16), no gene assigned.
- ATP + H+ + 2,3-Dihydroxybenzoate <=> PPi + (2,3-Dihydroxybenzoyl)adenylate in the cytosol. ATP:2,3-dihydroxybenzoate adenylyltransferase (EC 2.7.7.58, 6.3.2.-), no gene assigned.

S-methyl-5-thio-alpha-D-ribose 1-phosphate degradation II
- MTTL + O-Acetyl-L-homoserine => Acetate + L-Methionine + H+ in the cytosol. O-Acetyl-L-homoserine acetate-lyase (adding methanethiol) (EC 2.5.1.49, 4.2.99.10), no gene assigned.

beta-alanine biosynthesis II
- ATP + CoA + H+ + Propionate => PPi + AMP + Propionyl-CoA in the cytosol. Propanoate:CoA ligase (AMP-forming) (EC 6.2.1.17, 6.2.1.1), no gene assigned.

Carbon fixation in photosynthetic organisms
- D-fructose-6-phosphate + Glyceraldehyde3-phosphate <=> D-Xylulose5-phosphate + D-Erythrose4-phosphate in the cytosol. D-Fructose 6-phosphate:D-glyceraldehyde-3-phosphate glycolaldehyde (EC 2.2.1.1), no gene assigned.
- Sedoheptulose 1,7-bisphosphate <=> Glycerone-phosphate + D-Erythrose4-phosphate in the cytosol. Sedoheptulose 1,7-bisphosphate D-glyceraldehyde-3-phosphate-lyase (EC 4.1.2.13), no gene assigned.

Tyrosine metabolism
- H2O + 3-Fumarylpyruvate => Pyruvate + H+ + Fumarate in the cytosol. 3-Fumarylpyruvate acylhydrolase (EC 3.7.1.5), no gene assigned.
- NADH + H+ + 3,4-Dihydroxymandelaldehyde => NAD + 3,4-Dihydroxyphenylethyleneglycol in the cytosol. 3,4-Dihydroxyphenylethyleneglycol:NAD+ oxidoreductase (EC 1.1.1.1), no gene assigned.

succinoglycan biosynthesis
- UDP-galactose + Undecaprenylphosphate <=> UMP + alpha-D-Galactosyl-diphosphoundecaprenol in the cytosol. UDP galactose:undecaprenyl-phosphate galactose phosphotransferase (EC 2.7.8.6), no gene assigned.

L-idonate degradation
- NADH + H+ + 5-Dehydrogluconate => NAD + GLCN in the cytosol. D-Gluconate:NAD+ 5-oxidoreductase (EC 1.1.1.69), no gene assigned.
- NADPH + H+ + 5-Dehydrogluconate => NADP + GLCN in the cytosol. D-Gluconate:NADP+ 5-oxidoreductase (EC 1.1.1.69), no gene assigned.

sedoheptulose bisphosphate bypass
- ATP + Sedoheptulose7-phosphate => ADP + Sedoheptulose 1,7-bisphosphate in the cytosol. ATP:Sedoheptulose 7-phosphate 1-phosphotransferase (EC 2.7.1.11), no gene assigned.

L-lysine biosynthesis I
- Pyruvate + L-Aspartate4-semialdehyde => 2 H2O + H+ + Dihydrodipicolinate in the cytosol. L-Aspartate-4-semialdehyde hydro-lyase (adding pyruvate and (EC 4.2.1.52), no gene assigned.

glycocholate metabolism (bacteria)
- NADH + H+ + 3alpha,12alpha-Dihydroxy-7-oxo-5beta-cholanate => NAD + Cholate in the cytosol. 3alpha,7alpha,12alpha-Trihydroxy-5beta-cholanate:NAD+ (EC 1.1.1.159), no gene assigned.

Ascorbate and aldarate metabolism
- 2 H2O + NAD + Glucurone => NADH + 3 H+ + D-Glucarate in the cytosol. D-Glucuronolactone:NAD+ oxidoreductase (EC 1.2.1.3), no gene assigned.
- L-Ascorbate + H+ + Protein N-pros-phosphohistidine => Protein histidine + L-Ascorbate 6-phosphate in the cytosol. rxn07486 (EC 2.7.1.69), no gene assigned.

Penicillin and cephalosporin biosynthesis
- H2O + Cephalosporin C => Acetate + H+ + Deacetylcephalosporin C in the cytosol. Cephalosporin-C acetylhdrolase (EC 3.1.1.41), no gene assigned.
- H2O + Penam => H+ + Penicilloic acid in the cytosol. Penicillin hydrolase (EC 3.5.2.6), no gene assigned.

Lysine degradation
- H2O + NAD + 4-Trimethylammoniobutanal => NADH + 2 H+ + gamma-butyrobetaine in the cytosol. 4-Trimethylammoniobutanal:NAD+ 1-oxidoreductase (EC 1.2.1.3, 1.2.1.47), no gene assigned.
- Glycine + 4-Trimethylammoniobutanal <=> 3-Hydroxy-N6,N6,N6-trimethyl-L-lysine in the cytosol. 5,10-Methylenetetrahydrofolate:glycine hydroxymethyltransferase (EC 2.1.2.1, 4.1.2.-), no gene assigned.

Benzoate degradation
- H+ + 4-Carboxymuconolactone <=> CO2 + 3-oxoadipate-enol-lactone in the cytosol. 4-Carboxymuconolactone carboxy-lyase (EC 4.1.1.44), no gene assigned.

superpathway of seleno-compound metabolism
- O-Acetyl-L-serine + Selenide <=> Acetate + H+ + Selenocysteine in the cytosol. O3-Acetyl-L-serine acetate-lyase (adding hydrogen sulfide) (EC 2.5.1.47), no gene assigned.

D-Arginine and D-ornithine metabolism
- H2O + NADP + 2,4-Diaminopentanoate <=> NADPH + NH3 + H+ + 2-Amino-4-oxopentanoate in the cytosol. D-threo-2,4-diaminopentanoate:NADP+ oxidoreductase(phosphorylating) (EC 1.2.1.12, 1.4.1.12), no gene assigned.

lactose degradation II
- H2O + 3-Ketolactose => beta-D-Glucose + 3-Keto-beta-D-galactose in the cytosol. 3-Ketolactose galactohydrolase (EC 3.2.1.23), no gene assigned.

Selenocompound metabolism
- H2O + Selenocystathionine => NH3 + Pyruvate + Selenohomocysteine in the cytosol. Selenocystathionine L-homocysteine-lyase (deaminating) (EC 4.4.1.8), no gene assigned.
- 3 NADPH + 3 H+ + Selenite => 3 H2O + 3 NADP + Selenide in the cytosol. Hydrogen selenide:NADP+ oxidoreductase (EC 1.8.1.-), no gene assigned.

Phenylpropanoid biosynthesis
- H2O + beta-D-Glucosyl-2-coumarinate => D-Glucose + 2-Coumarinate in the cytosol. beta-D-Glucosyl-2-coumarinate glucohydrolase (EC 3.2.1.21), no gene assigned.
- S-Adenosyl-L-methionine + 5-Hydroxyferuloyl-CoA <=> S-Adenosyl-homocysteine + H+ + Sinapoyl-CoA in the cytosol. S-adenosyl-L-methionine:caffeoyl-CoA 3-O-methyltransferase (EC 2.1.1.104), no gene assigned.

Chlorocyclohexane and chlorobenzene degradation
- H2O + Chloroacetic acid <=> H+ + Cl- + Glycolate in the cytosol. Chloroacetic acid halidohydrolase (EC 3.8.1.2, 3.8.1.3), no gene assigned.

Styrene degradation
- H2O + Acrylamide => NH3 + Acrylate in the cytosol. AMID5 (EC 3.5.1.4), no gene assigned.
- NH3 + PACT => 2 H2O + H+ + Benzyl cyanide in the cytosol. phenylacetonitrile aminohydrolase (EC 3.5.5.1), no gene assigned.

Aminobenzoate degradation
- H2O + Benzamide => NH3 + Benzoate in the cytosol. Acylamide aminohydrolase (EC 3.5.1.4), no gene assigned.
- 2 H2O + Cyanobenzene <=> NH3 + Benzoate in the cytosol. Nitrile aminohydrolase (EC 3.5.5.1), no gene assigned.

Butirosin and neomycin biosynthesis
- NADH + FMN + H+ => NAD + FMNH2 in the cytosol. FMNH2:NAD+ oxidoreductase (EC 1.5.1.29), no gene assigned.
- NADPH + FMN + H+ => NADP + FMNH2 in the cytosol. FMNH2:NADP+ oxidoreductase (EC 1.5.1.29), no gene assigned.

Limonene and pinene degradation
- H2O + NAD + Perillaldehyde => NADH + 2 H+ + Perillic acid in the cytosol. Aldehyde:NAD+ oxidoreductase (EC 1.2.1.3), no gene assigned.

Biosynthesis of ansamycins
- ribose-5-phosphate + Aminofructose 6-phosphate => Sedoheptulose7-phosphate + Iminoerythrose 4-phosphate in the cytosol. sedoheptulose-7-phosphate:D-glyceraldehyde-3-phosphate (EC 2.2.1.1), no gene assigned.

Biosynthesis of vancomycin group antibiotics
- H+ + Pyridoxamine phosphate + dTDP 1-ester with (6R)-5,6-dihydro-4-hydroxy-6-methyl-5-oxo-2H-pyran <=> Pyridoxal phosphate + dTDP-3-amino-2,3,6-trideoxy-D-threo-hexopyranos-4-ulose in the cytosol. rxn04480, no gene assigned.

Naphthalene degradation
- NADH + H+ + 1-Naphthaldehyde => NAD + 1-Naphthalenemethanol in the cytosol. alcohol:NAD+ oxidoreductase (EC 1.1.1.1), no gene assigned.
- NADH + H+ + 2-Naphthaldehyde => NAD + (2-Naphthyl)methanol in the cytosol. alcohol:NAD+ oxidoreductase (EC 1.1.1.1), no gene assigned.

Metabolism of xenobiotics by cytochrome P450
- NADP + 1,2-Dihydronaphthalene-1,2-diol => NADPH + H+ + 1,2-Naphthalenediol in the cytosol. 1,2-Dihydronaphthalene-1,2-diol dehydrogenase (EC 1.3.1.20), no gene assigned.

Arachidonic acid metabolism
- 2 GSH + 5(S)-HPETE => H2O + Oxidized glutathione + 5-HETE in the cytosol. Glutathione: 5-HPETE oxidoreductase (EC 1.11.1.9), no gene assigned.
- 2 GSH + 15(S)-HPETE => H2O + Oxidized glutathione + 15(S)-HETE in the cytosol. Glutathione: 15-HPETE oxidoreductase (EC 1.11.1.9), no gene assigned.

colanic acid building blocks biosynthesis
- GDP-4-dehydro-D-rhamnose <=> GDP-4-keto-6-L-deoxygalactose in the cytosol. rxn04865 (EC 1.1.1.271), no gene assigned.

long-chain fatty acid activation
- ATP + CoA + H+ + Myristic acid => PPi + AMP + Myristoyl-CoA in the cytosol. fatty-acid--CoA ligase (tetradecanoate) (EC 6.2.1.3), no gene assigned.

N-Glycan biosynthesis
- GDP-mannose + Dolichyl phosphate <=> GDP + Dolichyl phosphate D-mannose in the cytosol. GDPmannose:dolichyl-phosphate O-beta-D-mannosyltransferase (EC 2.4.1.83), no gene assigned.

S-adenosyl-L-methionine cycle I
- S-Ribosylhomocysteine => Homocysteine + 4-5-dihydroxy-2-3-pentanedione in the cytosol. S-(5-deoxy-D-ribos-5-yl)-L-homocysteine homocysteine-lyase (EC 4.4.1.21), no gene assigned.

Ether lipid metabolism
- Acyl-CoA + 1-Alkyl-sn-glycero-3-phosphate => CoA + 2-Acyl-1-alkyl-sn-glycero-3-phosphate in the cytosol. Acetyl-CoA:1-alkyl-sn-glycero-3-phosphate 2-O-acetyltransferase (EC 2.3.1.51), no gene assigned.

UREA CYCLE
- 2 ATP + NH3 + H2CO3 => 2 ADP + Phosphate + H+ + Carbamoylphosphate in the cytosol. rxn07456 (EC 6.3.5.5), no gene assigned.

vancomycin resistance I
- H2O + Ala-Ala <=> 2 D-Alanine in the cytosol. D-Ala-D-Ala dipeptidase (EC 3.4.13.22, 3.4.17.14), no gene assigned.

Biosynthesis of unsaturated fatty acids
- NADPH + H+ + 3-Oxostearoyl-CoA => NADP + 3-Hydroxystearoyl-CoA in the cytosol. rxn07573 (EC 1.1.1.-), no gene assigned.

enterobacterial common antigen biosynthesis
- UDP-N-acetylglucosamine + Undecaprenylphosphate <=> UMP + Undecaprenyl diphospho N-acetyl-glucosamine in the cytosol. UDP-N-acetylglucosamine:undecaprenylphosphate N-acetylglucosamine -1-phosphate transferase (EC 2.7.8.33), no gene assigned.

superpathway of cytosolic glycolysis (plants), pyruvate dehydrogenase and TCA cycle
- NAD + CoA + 2-Oxoglutarate => NADH + CO2 + Succinyl-CoA in the cytosol. 2-Oxogluterate dehydrogenase (EC 1.2.4.2, 1.8.1.4, 2.3.1.61), no gene assigned.

superpathway of fatty acid biosynthesis II (plant)
- NADH + H+ + (2E)-Hexadecenoyl-[acp] => NAD + Palmitoyl-ACP in the cytosol. enoyl-[acyl-carrier-protein] reductase (NADH) (n-C16:0) (EC 1.3.1.9), no gene assigned.
- H2O + Palmitoyl-ACP => H+ + Palmitate + ACP in the cytosol. fatty-acyl-ACP hydrolase (EC 3.1.2.14), no gene assigned.

palmitate biosynthesis I (animals and fungi)
- NADPH + H+ + (2E)-Hexadecenoyl-[acp] => NADP + Palmitoyl-ACP in the cytosol. enoyl-[acyl-carrier-protein] reductase (NADPH) (n-C16:0) (EC 1.3.1.10), no gene assigned.

superpathway of branched chain amino acid biosynthesis
- NADPH + H+ + 2-Aceto-2-hydroxybutanoate => NADP + 2,3-Dihydroxy-3-methylvalerate in the cytosol. ketol-acid reductoisomerase (2-Acetolactate) (EC 1.1.1.86), no gene assigned.

spermine and spermidine degradation I
- Acetyl-CoA + Spermidine => CoA + H+ + N1-Acetylspermidine in the cytosol. Spermidine acetyltransferase (EC 2.3.1.57), no gene assigned.

Flavone and flavonol biosynthesis
- H2O + Luteolin 7-O-[beta-D-glucuronosyl-(1->2)-beta-D-glucuronide]-4'-O-beta-D- glucuronide => Glucuronate + Luteolin 7-O-beta-D-diglucuronide in the cytosol. beta-D-glucuronoside glucuronosohydrolase (EC 3.2.1.31), no gene assigned.

1,5-anhydrofructose degradation
- NADPH + H+ + 1,5-Anhydro-D-fructose => NADP + 1,5-Anhydro-D-mannitol in the cytosol. 1,5-anhydro-D-mannitol:NADP+ oxidoreductase (EC 1.1.1.292), no gene assigned.

ketogluconate metabolism
- NADP + L-Sorbosonate <=> NADPH + H+ + 2,5-diketo-D-gluconate in the cytosol. 2-dehydro-L-idonate:NADP+ 5-oxidoreductase (EC 1.1.1.274), no gene assigned.

ATP biosynthesis
- ADP [cytosol] + Phosphate [cytosol] + 4 H+ [extracellularC] => H2O [cytosol] + ATP [cytosol] + 3 H+ [cytosol]. ATP synthase (four protons for one ATP) (periplasm) (EC 3.6.3.14, 7.1.2.2), no gene assigned.

L-leucine degradation I
- ADP + Phosphate + Isovaleryl-CoA => ATP + CoA + Isovaleric acid in the cytosol. 4-Methyl-2-oxopentanoate:NAD+ oxidoreductase (EC 1.2.1.25), no gene assigned.